mitochondrial neurogastrointestinal encephalopathy syndrome pathway
Canis lupus familiaris, Rat Genome Database Pathway Ontology annotations

A severe autosomal recessive disorder due to defects in the p53-inducible ribonucleotide reductase RRM2B.

Identifier: PW:0002365
Parent terms: is a mitochondrial encephalomyopathy pathway; is a intestinal disease pathway
Evidence codes: ISO sequence orthology

Genes annotated directly: ISO from SMPDB (22):
CAD, CANT1, CDA, CMPK2, CTPS1, DCTD, DHODH, DPYD, DPYS, DUT, GDA, ITPA, LOC480491, NME6, NT5C2, RRM2, RRM2B, TK1, TYMS, UCKL1, UMPS, UPB1
